Organism: Fusarium globosum. Proteins placed by automatic annotation (unreviewed entries).

Sub-pathway: 2-oxobutanoate from L-threonine
Step 1 of 1: threonine ammonia-lyase (EC 4.3.1.19). Genes: FGLOB1_4225 (A0A8H5YIQ8)
  L-threonine = 2-oxobutanoate + NH4(+) [RHEA:22108]

Sub-pathway: L-isoleucine from 2-oxobutanoate
Step 1 of 4: acetolactate synthase (EC 2.2.1.6). Genes: FGLOB1_9269 (A0A8H6D4A5)
  2 pyruvate + H(+) = (2S)-2-acetolactate + CO2 [RHEA:25249]
Step 2 of 4: ketol-acid reductoisomerase (NADP(+)) (EC 1.1.1.86); ketol-acid reductoisomerase [NAD(P)(+)] (EC 1.1.1.383). Genes: FGLOB1_5436 (A0A8H5YFX2)
  (2R)-2,3-dihydroxy-3-methylbutanoate + NADP(+) = (2S)-2-acetolactate + NADPH + H(+) [RHEA:22068]
  (2R,3R)-2,3-dihydroxy-3-methylpentanoate + NADP(+) = (S)-2-ethyl-2-hydroxy-3-oxobutanoate + NADPH + H(+) [RHEA:13493]
Step 3 of 4: dihydroxy-acid dehydratase (EC 4.2.1.9). Genes: FGLOB1_78 (A0A8H6DLZ0)
  (2R)-2,3-dihydroxy-3-methylbutanoate = 3-methyl-2-oxobutanoate + H2O [RHEA:24809]
  (2R,3R)-2,3-dihydroxy-3-methylpentanoate = (S)-3-methyl-2-oxopentanoate + H2O [RHEA:27694]
Step 3 of 4: dihydroxy-acid dehydratase (EC 4.2.1.9). Genes: FGLOB1_4172 (A0A8H5YIA1)
  (2R,3R)-2,3-dihydroxy-3-methylpentanoate = (S)-3-methyl-2-oxopentanoate + H2O [RHEA:27694]
  (2R)-2,3-dihydroxy-3-methylbutanoate = 3-methyl-2-oxobutanoate + H2O [RHEA:24809]

Not placed at a step:
Other members. Genes: FGLOB1_14299 (A0A8H5XI39)

Pathway: L-isoleucine biosynthesis (amino-acid biosynthesis) in Fusarium globosum.
